One subsystem of EMBL GEMs Belliella baltica DSM 15883, a genome-scale metabolic model of Belliella baltica DSM 15883: 20 reactions and 20 genes.
The model file names no subsystems; reactions are grouped by the subsystem or pathway that their identifiers have in BiGG, VMH, KEGG or MetaCyc, so a group may be only a fragment of its pathway.

- D-Erythrose 4-phosphate + H2O + Phosphoenolpyruvate => 2-Dehydro-3-deoxy-D-arabino-heptonate 7-phosphate + Phosphate in the cytosol. 3-deoxy-D-arabino-heptulosonate 7-phosphate synthetase (EC 2.5.1.54), encoded by WP_014772798.1 or WP_014773843.1.
- 2-Dehydro-3-deoxy-D-arabino-heptonate 7-phosphate => 3-Dehydroquinate + Phosphate in the cytosol. 3-dehydroquinate synthase (EC 4.2.3.4), encoded by WP_014772800.1.
- 3-Dehydroquinate => 3-Dehydroshikimate + H2O in the cytosol. 3-dehydroquinate dehydratase, irreversible (EC 4.2.1.10), encoded by WP_014771182.1.
- 3-Dehydroshikimate + H+ + Nicotinamide adenine dinucleotide phosphate - reduced <=> Nicotinamide adenine dinucleotide phosphate + Shikimate in the cytosol. Shikimate dehydrogenase (EC 1.1.1.282), encoded by WP_014771567.1.
- ATP + Shikimate => ADP + H+ + Shikimate 5-phosphate in the cytosol. Shikimate kinase (EC 2.7.1.71), encoded by WP_014770845.1.
- Phosphoenolpyruvate + Shikimate 5-phosphate <=> 5-O-(1-Carboxyvinyl)-3-phosphoshikimate + Phosphate in the cytosol. 3-phosphoshikimate 1-carboxyvinyltransferase (EC 2.5.1.19), encoded by WP_014772801.1.
- 5-O-(1-Carboxyvinyl)-3-phosphoshikimate => Chorismate + Phosphate in the cytosol. Chorismate synthase (EC 4.2.3.5), encoded by WP_014771830.1.
- Chorismate + L-Glutamine => Anthranilate + L-Glutamate + H+ + Pyruvate in the cytosol. Anthranilate synthase (EC 4.1.3.27), encoded by WP_014773847.1 or WP_014773848.1 or WP_014773850.1 or (WP_014773849.1 and WP_014773850.1).
- Anthranilate + 5-Phospho-alpha-D-ribose 1-diphosphate => Diphosphate + N-(5-Phospho-D-ribosyl)anthranilate in the cytosol. Anthranilate phosphoribosyltransferase (EC 2.4.2.18), encoded by WP_014773848.1 or WP_014773850.1.
- N-(5-Phospho-D-ribosyl)anthranilate => 1-(2-Carboxyphenylamino)-1-deoxy-D-ribulose 5-phosphate in the cytosol. Phosphoribosylanthranilate isomerase (irreversible) (EC 5.3.1.24), encoded by WP_014773846.1.
- 1-(2-Carboxyphenylamino)-1-deoxy-D-ribulose 5-phosphate + H+ => C'-(3-Indolyl)-glycerol 3-phosphate + CO2 + H2O in the cytosol. Indole-3-glycerol-phosphate synthase (EC 4.1.1.48), encoded by WP_014773847.1.
- C'-(3-Indolyl)-glycerol 3-phosphate + L-Serine => Glyceraldehyde 3-phosphate + H2O + L-Tryptophan in the cytosol. Tryptophan synthase (indoleglycerol phosphate) (EC 4.2.1.20), encoded by WP_014773844.1 or (WP_014773844.1 and WP_014773845.1).
- C'-(3-Indolyl)-glycerol 3-phosphate => Glyceraldehyde 3-phosphate + Indole in the cytosol. Tryptophan synthase (indoleglycerol phosphate) (EC 4.2.1.20), encoded by WP_014773844.1.
- Indole + L-Serine => H2O + L-Tryptophan in the cytosol. Tryptophan synthase (indole) (EC 4.2.1.20), encoded by WP_014773845.1.
- 2-Oxoglutarate + L-Phenylalanine <=> L-Glutamate + Phenylpyruvate in the cytosol. Phenylalanine transaminase (EC 2.6.1.9), encoded by WP_014770720.1 or WP_014772803.1 or WP_014774275.1.
- 2-Oxoglutarate + L-Tyrosine <=> 3-(4-Hydroxyphenyl)pyruvate + L-Glutamate in the cytosol. Tyrosine transaminase (EC 2.6.1.1, 2.6.1.5, 2.6.1.57), encoded by WP_014770720.1 or WP_014772803.1 or WP_014774275.1.
- Chorismate => Prephenate in the cytosol. Chorismate mutase (EC 5.4.99.5), encoded by WP_014772798.1 or WP_014772802.1 or WP_014773843.1.
- Nicotinamide adenine dinucleotide + Prephenate => 3-(4-Hydroxyphenyl)pyruvate + CO2 + Nicotinamide adenine dinucleotide - reduced in the cytosol. Prephenate dehydrogenase (EC 1.3.1.12), encoded by WP_014772804.1.
- H+ + Prephenate => CO2 + H2O + Phenylpyruvate in the cytosol. Prephenate dehydratase (EC 4.2.1.91), encoded by WP_014772802.1.
- Coenzyme A + Indolepyruvate + Ferredoxin (oxidized form 4:2) <=> CO2 + H+ + Ferredoxin (reduced form 4:2) + S-2-(indol-3-yl)acetyl-CoA in the cytosol. Indolepyruvate ferredoxin oxidoreductase, no gene assigned.

Genes: WP_014773848.1, WP_014773850.1, WP_014773847.1, WP_014773849.1, WP_014772798.1, WP_014772802.1, WP_014773843.1, WP_014771830.1, WP_014772800.1, WP_014771182.1, WP_014770720.1, WP_014772803.1, WP_014774275.1, WP_014772804.1, WP_014773846.1, WP_014772801.1, WP_014771567.1, WP_014770845.1, WP_014773844.1, WP_014773845.1

Subsystem: Tyrosine, Tryptophan, and Phenylalanine Metabolism